Organism: Lonicera japonica
Source: MapMan bin assignment (PLAZA 5.0)

Genes assigned to this bin (1):
- Lj4A878G36

MapMan bin: RNA processing > RNA surveillance > exosome complex > associated co-factor activities > SUPERKILLER (SKI) regulation complex > associated EXO9 interaction GTPase (SKI7)
Identifier: 16.4.1.2.6.4
Parent bin: RNA processing > RNA surveillance > exosome complex > associated co-factor activities > SUPERKILLER (SKI) regulation complex
